A KEGG organism pathway
Organism: Salicibibacter cibarius (Prokaryotes > Bacteria > Bacilli > Salicibibacter)
Genes are placed on KEGG's reference pathway by orthology. The organism may not use every step.

## Reactions
  Propanoyl-CoA <=> Propenoyl-CoA. Electron-transferring flavoprotein + Propanoyl-CoA <=> Reduced electron-transferring flavoprotein + Propenoyl-CoA (R04432, EC 1.3.8.1). Catalysed by butyryl-CoA dehydrogenase: HUG15_20810, HUG15_22110.
  3-Oxopropanoate => Acetyl-CoA. 3-Oxopropanoate + CoA + NAD+ <=> Acetyl-CoA + CO2 + NADH + H+ (R00705, EC 1.2.1.18, 1.2.1.27). Catalysed by malonate-semialdehyde dehydrogenase (acetylating) / methylmalonate-semialdehyde dehydrogenase: HUG15_02905, HUG15_04860.
  3-Oxopropanoate => Acetyl-CoA. 3-Oxopropanoate + CoA + NADP+ <=> Acetyl-CoA + CO2 + NADPH + H+ (R00706, EC 1.2.1.18). Catalysed by malonate-semialdehyde dehydrogenase (acetylating) / methylmalonate-semialdehyde dehydrogenase: HUG15_02905, HUG15_04860.
  2-Methylcitrate => (Z)-But-2-ene-1,2,3-tricarboxylate. 2-Methylcitrate <=> (Z)-But-2-ene-1,2,3-tricarboxylate + H2O (R04424, EC 4.2.1.79). Catalysed by 2-methylcitrate dehydratase: HUG15_07715.
  (2S,3R)-3-Hydroxybutane-1,2,3-tricarboxylate <=> Succinate. (2S,3R)-3-Hydroxybutane-1,2,3-tricarboxylate <=> Pyruvate + Succinate (R00409, EC 4.1.3.30). Catalysed by methylisocitrate lyase: prpB (HUG15_07720), HUG15_07840.
  Propanoyl-CoA <=> Propionyladenylate. Propionyladenylate + CoA <=> AMP + Propanoyl-CoA (R00926, EC 6.2.1.1). Catalysed by acetyl-CoA synthetase: HUG15_13115, HUG15_14130, acsA (HUG15_18350), acsA (HUG15_19600), HUG15_04835.
  Propionyladenylate <=> Propanoate. ATP + Propanoate <=> Diphosphate + Propionyladenylate (R01354, EC 6.2.1.1). Catalysed by acetyl-CoA synthetase: HUG15_13115, HUG15_14130, acsA, HUG15_04835.
  Propanoate <=> Propanoyl-CoA. ATP + Propanoate + CoA <=> ADP + Orthophosphate + Propanoyl-CoA (R00920, EC 6.2.1.13). Catalysed by acetate---CoA ligase (ADP-forming) subunit alpha: HUG15_20870; acetate---CoA ligase (ADP-forming): HUG15_13190, HUG15_14070.
  Thiamin diphosphate + 2-Oxobutanoate => 2-(alpha-Hydroxypropyl)thiamine diphosphate. 2-Oxobutanoate + Thiamin diphosphate <=> 2-(alpha-Hydroxypropyl)thiamine diphosphate + CO2 (R10996, EC 1.2.4.4). Catalysed by 2-oxoisovalerate dehydrogenase E1 component subunit alpha: HUG15_10460; 2-oxoisovalerate dehydrogenase E1 component subunit beta: HUG15_10465.
  2-(alpha-Hydroxypropyl)thiamine diphosphate + Enzyme N6-(lipoyl)lysine <=> Enzyme N6-(S-propyldihydrolipoyl)lysine + Thiamin diphosphate (R10997, EC 1.2.4.4). Catalysed by 2-oxoisovalerate dehydrogenase E1 component subunit alpha: HUG15_10460; 2-oxoisovalerate dehydrogenase E1 component subunit beta: HUG15_10465.
  Enzyme N6-(S-propyldihydrolipoyl)lysine => Enzyme N6-(dihydrolipoyl)lysine + Propanoyl-CoA. Propanoyl-CoA + Enzyme N6-(dihydrolipoyl)lysine <=> CoA + Enzyme N6-(S-propyldihydrolipoyl)lysine (R10998, EC 2.3.1.168). Catalysed by 2-oxoisovalerate dehydrogenase E2 component (dihydrolipoyl transacylase): HUG15_10470.
  Enzyme N6-(dihydrolipoyl)lysine => Enzyme N6-(lipoyl)lysine. Enzyme N6-(dihydrolipoyl)lysine + NAD+ <=> Enzyme N6-(lipoyl)lysine + NADH + H+ (R07618, EC 1.8.1.4). Catalysed by dihydrolipoyl dehydrogenase: lpdA (HUG15_15255), lpdA (HUG15_20750), lpdA (HUG15_10455).
  Propanoate <=> Propanoyl-CoA. Acetyl-CoA + Propanoate <=> Acetate + Propanoyl-CoA (R00928, EC 2.8.3.1). Catalysed by propionate CoA-transferase: HUG15_20800.
  beta-Alanine <=> 3-Oxopropanoate. beta-Alanine + 2-Oxoglutarate <=> 3-Oxopropanoate + L-Glutamate (R00908, EC 2.6.1.19). Catalysed by 4-aminobutyrate aminotransferase / (S)-3-amino-2-methylpropionate transaminase / 5-aminovalerate transaminase: gabT (HUG15_09395).
  Acetyl-CoA => Malonyl-CoA. ATP + Acetyl-CoA + HCO3- <=> ADP + Orthophosphate + Malonyl-CoA (R00742, EC 6.4.1.2). Catalysed by acetyl-CoA carboxylase, biotin carboxylase subunit: HUG15_13970, accC (HUG15_16500), HUG15_20950, HUG15_02455; acetyl-CoA carboxylase carboxyl transferase subunit alpha: accA (HUG15_18060); acetyl-CoA carboxylase carboxyl transferase subunit beta: HUG15_18065; acetyl-CoA carboxylase biotin carboxyl carrier protein: HUG15_13980, accB (HUG15_16495).
  (S)-Methylmalonate semialdehyde => Propanoyl-CoA. (S)-Methylmalonate semialdehyde + CoA + NAD+ <=> Propanoyl-CoA + CO2 + NADH + H+ (R00935, EC 1.2.1.27). Catalysed by malonate-semialdehyde dehydrogenase (acetylating) / methylmalonate-semialdehyde dehydrogenase: HUG15_02905, HUG15_04860.
  Succinate <=> Succinyl-CoA. ATP + Succinate + CoA <=> ADP + Orthophosphate + Succinyl-CoA (R00405, EC 6.2.1.5). Catalysed by succinyl-CoA synthetase alpha subunit: sucD (HUG15_13020); succinyl-CoA synthetase beta subunit: sucC (HUG15_13025).
  Glycerone phosphate => Methylglyoxal. Glycerone phosphate <=> Methylglyoxal + Orthophosphate (R01016, EC 4.2.3.3). Catalysed by methylglyoxal synthase: mgsA (HUG15_11035).
  (S)-Lactate <=> Lactoyl-CoA. Lactoyl-CoA + Propanoate <=> (S)-Lactate + Propanoyl-CoA (R01449, EC 2.8.3.1). Catalysed by propionate CoA-transferase: HUG15_20800.

## Compounds on the reference map, across all species
Acetyl-CoA; Succinate; Thiamin diphosphate; Malonyl-CoA; Succinyl-CoA; beta-Alanine; Propanoyl-CoA; 2-Oxobutanoate; Glycerone phosphate; Propanoate; (S)-Lactate; 3-Oxopropanoate; (S)-Lactaldehyde; Propanal; Acrylic acid; Methylglyoxal; Propane-1,2-diol; (S)-Methylmalonyl-CoA; Propynoate; Lactoyl-CoA; Propenoyl-CoA; 3-Hydroxypropanoate; (R)-Methylmalonyl-CoA; Methylmalonate; 2-Methylcitrate; beta-Alanyl-CoA; Propanoyl phosphate; (Z)-But-2-ene-1,2,3-tricarboxylate; (2S,3R)-3-Hydroxybutane-1,2,3-tricarboxylate; Hydroxyacetone; 3-Hydroxypropionyl-CoA; Propane-1-ol; Propionyladenylate; 2-Hydroxybutanoic acid; 3-Oxopropionyl-CoA; (S)-Methylmalonate semialdehyde; Enzyme N6-(lipoyl)lysine; Enzyme N6-(dihydrolipoyl)lysine; 2-(alpha-Hydroxypropyl)thiamine diphosphate; Enzyme N6-(S-propyldihydrolipoyl)lysine; 2-Methyl-trans-aconitate

This pathway is Propanoate metabolism - Salicibibacter cibarius.
KEGG pathway scia00640
Class: Metabolism > Carbohydrate metabolism

## Modules complete in this genome
  Methylcitrate cycle (M00982)

## Related pathways
  Glycolysis / Gluconeogenesis; Citrate cycle (TCA cycle); Glycine, serine and threonine metabolism; Cysteine and methionine metabolism; Valine, leucine and isoleucine degradation; beta-Alanine metabolism; Pyruvate metabolism; C5-Branched dibasic acid metabolism; Pantothenate and CoA biosynthesis
